# Cellular respiration > oxidative phosphorylation > ATP synthase complex > peripheral MF1 subcomplex > subunit delta_

Organism: Zostera marina
Source: MapMan bin assignment (PLAZA 5.0)

Genes assigned to this bin (1):
- Zosma02g14750

Identifier: 2.4.6.2.5
Parent bin: Cellular respiration > oxidative phosphorylation > ATP synthase complex > peripheral MF1 subcomplex
